# Folate biosynthesis - Aeromonas jandaei
KEGG pathway ajd00790
Organism: Aeromonas jandaei (Prokaryotes > Bacteria > other Gammaproteobacteria > Aeromonas)
Projected from a reference pathway through KEGG orthologs, so not all of it need apply to this organism.
Only part of this genome's gene assignments is listed here.
Class: Metabolism > Metabolism of cofactors and vitamins

[Tetrahydrofolate biosynthesis, GTP => THF (module M00126, complete in this genome)]
1) GTP => Formamidopyrimidine nucleoside triphosphate. GTP + H2O <=> Formamidopyrimidine nucleoside triphosphate (R00428, EC 3.5.4.16). Catalysed by GTP cyclohydrolase IA: folE (I6H43_18020).
2) Formamidopyrimidine nucleoside triphosphate => 2,5-Diaminopyrimidine nucleoside triphosphate. Formamidopyrimidine nucleoside triphosphate + H2O <=> 2,5-Diaminopyrimidine nucleoside triphosphate + Formate (R05046, EC 3.5.4.16). Catalysed by GTP cyclohydrolase IA: folE.
3) 2,5-Diaminopyrimidine nucleoside triphosphate <=> 2,5-Diamino-6-(5'-triphosphoryl-3',4'-trihydroxy-2'-oxopentyl)-amino-4-oxopyrimidine (R05048, EC 3.5.4.16). Catalysed by GTP cyclohydrolase IA: folE.
4) 2,5-Diamino-6-(5'-triphosphoryl-3',4'-trihydroxy-2'-oxopentyl)-amino-4-oxopyrimidine => 7,8-Dihydroneopterin 3'-triphosphate. 7,8-Dihydroneopterin 3'-triphosphate + H2O <=> 2,5-Diamino-6-(5'-triphosphoryl-3',4'-trihydroxy-2'-oxopentyl)-amino-4-oxopyrimidine (R04639, EC 3.5.4.16). Catalysed by GTP cyclohydrolase IA: folE.
5) 7,8-Dihydroneopterin 3'-triphosphate => Dihydroneopterin phosphate. Reaction R04638.
6) Dihydroneopterin phosphate => 7,8-Dihydroneopterin. Reaction R04621.
Alternative to steps 5-6: 7,8-Dihydroneopterin 3'-triphosphate => 7,8-Dihydroneopterin. 7,8-Dihydroneopterin 3'-triphosphate + 3 H2O <=> 7,8-Dihydroneopterin + 3 Orthophosphate (R04620, EC 3.1.3.1). Catalysed by alkaline phosphatase: I6H43_02825, I6H43_02830.
7) 7,8-Dihydroneopterin => 6-(Hydroxymethyl)-7,8-dihydropterin. 7,8-Dihydroneopterin <=> Glycolaldehyde + 6-(Hydroxymethyl)-7,8-dihydropterin (R03504, EC 4.1.2.25). Catalysed by 7,8-dihydroneopterin aldolase/epimerase/oxygenase: folB (I6H43_12875).
8) 6-(Hydroxymethyl)-7,8-dihydropterin => 6-Hydroxymethyl-7,8-dihydropterin diphosphate. ATP + 6-(Hydroxymethyl)-7,8-dihydropterin <=> AMP + 6-Hydroxymethyl-7,8-dihydropterin diphosphate (R03503, EC 2.7.6.3). Catalysed by 2-amino-4-hydroxy-6-hydroxymethyldihydropteridine diphosphokinase: I6H43_09450, folK (I6H43_12870), folK (I6H43_14345).
9) From the product of step 7: 6-(Hydroxymethyl)-7,8-dihydropterin => Dihydropteroate. 6-(Hydroxymethyl)-7,8-dihydropterin + 4-Aminobenzoate <=> Dihydropteroate + H2O (R03066, EC 2.5.1.15). Catalysed by dihydropteroate synthase: folP (I6H43_05900).
10) From the product of step 8: 6-Hydroxymethyl-7,8-dihydropterin diphosphate => Dihydropteroate. 6-Hydroxymethyl-7,8-dihydropterin diphosphate + 4-Aminobenzoate <=> Diphosphate + Dihydropteroate (R03067, EC 2.5.1.15). Catalysed by dihydropteroate synthase: folP.
11) Dihydropteroate => Dihydrofolate. ATP + Dihydropteroate + L-Glutamate <=> ADP + Orthophosphate + Dihydrofolate (R02237, EC 6.3.2.12, 6.3.2.17). Catalysed by dihydrofolate synthase / folylpolyglutamate synthase: folC (I6H43_01970).
12) Dihydrofolate <=> Tetrahydrofolate. Tetrahydrofolate + NAD+ <=> Dihydrofolate + NADH + H+ (R00936, EC 1.5.1.3). Catalysed by dihydrofolate reductase: folA (I6H43_15635); dihydromonapterin reductase / dihydrofolate reductase: I6H43_09455. Alternatively: Tetrahydrofolate + NADP+ <=> Dihydrofolate + NADPH + H+ (R00939, EC 1.5.1.3). Catalysed by dihydrofolate reductase: folA; dihydromonapterin reductase / dihydrofolate reductase: I6H43_09455.

[Molybdenum cofactor biosynthesis, GTP => molybdenum cofactor (module M00880, complete in this genome)]
1) GTP => (8S)-3',8-Cyclo-7,8-dihydroguanosine 5'-triphosphate. GTP + S-Adenosyl-L-methionine + Reduced acceptor <=> (8S)-3',8-Cyclo-7,8-dihydroguanosine 5'-triphosphate + 5'-Deoxyadenosine + L-Methionine + Acceptor (R09394, EC 4.1.99.22). Catalysed by GTP 3',8-cyclase: moaA (I6H43_17920).
2) (8S)-3',8-Cyclo-7,8-dihydroguanosine 5'-triphosphate => Precursor Z. (8S)-3',8-Cyclo-7,8-dihydroguanosine 5'-triphosphate + H2O <=> Precursor Z + Diphosphate (R11372, EC 4.6.1.17). Catalysed by cyclic pyranopterin monophosphate synthase: moaC (I6H43_17965).
3) Precursor Z => Molybdopterin. Precursor Z + 2 Thiocarboxy-[sulfur-carrier protein] <=> Molybdopterin + 2 Sulfur-carrier protein (R09395, EC 2.8.1.12). Catalysed by molybdopterin synthase catalytic subunit: moaE (I6H43_17975).
4) Molybdopterin => Adenylated molybdopterin. ATP + Molybdopterin <=> Diphosphate + Adenylated molybdopterin (R09726, EC 2.7.7.75). Catalysed by molybdopterin adenylyltransferase: moaB (I6H43_17960); molybdopterin adenylyltransferase: mog (I6H43_15615).
5) Adenylated molybdopterin => Molybdoenzyme molybdenum cofactor. Adenylated molybdopterin + Molybdate <=> Molybdoenzyme molybdenum cofactor + AMP + H2O (R09735, EC 2.10.1.1). Catalysed by molybdopterin molybdotransferase: I6H43_16650, moeA (I6H43_18015).

[PreQ1 biosynthesis, GTP => 7-Aminomethyl-7-deazaguanine (module M00988, partly present)]
1) GTP => Formamidopyrimidine nucleoside triphosphate. Reaction R00428 (folE), as in step 1 of module M00126.
2) Formamidopyrimidine nucleoside triphosphate => 2,5-Diaminopyrimidine nucleoside triphosphate. Reaction R05046 (folE), as in step 2 of module M00126.
3) 2,5-Diaminopyrimidine nucleoside triphosphate => 2,5-Diamino-6-(5'-triphosphoryl-3',4'-trihydroxy-2'-oxopentyl)-amino-4-oxopyrimidine. Reaction R05048 (folE), as in step 3 of module M00126.
4) 2,5-Diamino-6-(5'-triphosphoryl-3',4'-trihydroxy-2'-oxopentyl)-amino-4-oxopyrimidine => 7,8-Dihydroneopterin 3'-triphosphate. Reaction R04639 (folE), as in step 4 of module M00126.
5) 7,8-Dihydroneopterin 3'-triphosphate => 6-Carboxy-5,6,7,8-tetrahydropterin. Reaction R09959.
6) 6-Carboxy-5,6,7,8-tetrahydropterin => 7-Carboxy-7-carbaguanine. 6-Carboxy-5,6,7,8-tetrahydropterin <=> 7-Carboxy-7-carbaguanine + Ammonia (R10002, EC 4.3.99.3). Catalysed by 7-carboxy-7-deazaguanine synthase: queE (I6H43_19875).
7) 7-Carboxy-7-carbaguanine => 7-Cyano-7-carbaguanine. 2 ATP + Ammonia + 7-Carboxy-7-carbaguanine <=> 2 AMP + 2 Diphosphate + 7-Cyano-7-carbaguanine (R09978, EC 6.3.4.20). Catalysed by 7-cyano-7-deazaguanine synthase: queC (I6H43_19870).
8) 7-Cyano-7-carbaguanine => 7-Aminomethyl-7-carbaguanine. 7-Aminomethyl-7-carbaguanine + 2 NADP+ <=> 7-Cyano-7-carbaguanine + 2 NADPH + 2 H+ (R07605, EC 1.7.1.13). Catalysed by 7-cyano-7-deazaguanine reductase: queF (I6H43_05440).

[Further reactions]
GTP => 2,5-Diamino-6-(5-phospho-D-ribosylamino)pyrimidin-4(3H)-one. GTP + 4 H2O <=> Formate + 2,5-Diamino-6-(5-phospho-D-ribosylamino)pyrimidin-4(3H)-one + 2 Orthophosphate (R00425, EC 3.5.4.25). Catalysed by GTP cyclohydrolase II: ribA (I6H43_19825); 3,4-dihydroxy 2-butanone 4-phosphate synthase / GTP cyclohydrolase II: I6H43_05995.
7,8-Dihydroneopterin => 7,8-Dihydroxanthopterin. 7,8-Dihydroneopterin + Oxygen <=> 7,8-Dihydroxanthopterin + Formate + Glycolaldehyde (R11037, EC 1.13.11.81). Catalysed by 7,8-dihydroneopterin aldolase/epimerase/oxygenase: folB.
7,8-Dihydroneopterin <=> 7,8-Dihydromonapterin (R11073, EC 5.1.99.8). Catalysed by 7,8-dihydroneopterin aldolase/epimerase/oxygenase: folB.
7,8-Dihydromonapterin => 5,6,7,8-Tetrahydromonapterin. 5,6,7,8-Tetrahydromonapterin + NADP+ <=> 7,8-Dihydromonapterin + NADPH + H+ (R11019, EC 1.5.1.50). Catalysed by dihydromonapterin reductase / dihydrofolate reductase: I6H43_09455.
Dihydrofolate <=> Folate. Dihydrofolate + NAD+ <=> Folate + NADH + H+ (R02235, EC 1.5.1.3). Catalysed by dihydrofolate reductase: folA.
Folate => Tetrahydrofolate. Tetrahydrofolate + 2 NAD+ <=> Folate + 2 NADH + 2 H+ (R00937, EC 1.5.1.3). Catalysed by dihydrofolate reductase: folA.
Tetrahydrofolate <=> THF-L-glutamate. ATP + Tetrahydrofolate + L-Glutamate <=> ADP + Orthophosphate + THF-L-glutamate (R00942, EC 6.3.2.17). Catalysed by dihydrofolate synthase / folylpolyglutamate synthase: folC.
Folate => Tetrahydrofolate. Tetrahydrofolate + 2 NADP+ <=> Folate + 2 NADPH + 2 H+ (R00940, EC 1.5.1.3). Catalysed by dihydrofolate reductase: folA.
Dihydrofolate <=> Folate. Dihydrofolate + NADP+ <=> Folate + NADPH + H+ (R02236, EC 1.5.1.3). Catalysed by dihydrofolate reductase: folA.
Tetrahydrobiopterin => 4a-Hydroxytetrahydrobiopterin. L-Phenylalanine + Tetrahydrobiopterin + Oxygen <=> L-Tyrosine + 4a-Hydroxytetrahydrobiopterin (R07211, EC 1.14.16.1). Catalysed by phenylalanine-4-hydroxylase: I6H43_01600.
4a-Hydroxytetrahydrobiopterin => Dihydrobiopterin. 4a-Hydroxytetrahydrobiopterin <=> Dihydrobiopterin + H2O (R04734, EC 4.2.1.96). Catalysed by 4a-hydroxytetrahydrobiopterin dehydratase: I6H43_01595.
7,8-Dihydrobiopterin => Tetrahydrobiopterin. Tetrahydrobiopterin + NADP+ <=> 7,8-Dihydrobiopterin + NADPH + H+ (R11765, EC 1.5.1.3). Catalysed by dihydrofolate reductase: folA.
Molybdoenzyme molybdenum cofactor => Guanylyl molybdenum cofactor. Molybdoenzyme molybdenum cofactor + GTP <=> Guanylyl molybdenum cofactor + Diphosphate (R11581, EC 2.7.7.77). Catalysed by molybdenum cofactor guanylyltransferase: mobA (I6H43_16655).
Molybdoenzyme molybdenum cofactor => Cytidylyl molybdenum cofactor. Molybdoenzyme molybdenum cofactor + CTP <=> Cytidylyl molybdenum cofactor + Diphosphate (R11582, EC 2.7.7.76). Catalysed by molybdenum cofactor cytidylyltransferase: mocA (I6H43_21085).
Chorismate => 4-Amino-4-deoxychorismate. Chorismate + L-Glutamine <=> 4-Amino-4-deoxychorismate + L-Glutamate (R01716, EC 2.6.1.85). Catalysed by para-aminobenzoate synthetase component II: I6H43_16175; para-aminobenzoate synthetase component I: pabB (I6H43_20950).
4-Amino-4-deoxychorismate => 4-Aminobenzoate. 4-Amino-4-deoxychorismate <=> 4-Aminobenzoate + Pyruvate (R05553, EC 4.1.3.38). Catalysed by 4-amino-4-deoxychorismate lyase: pabC (I6H43_00065).
THF-polyglutamate <=> THF-polyglutamate. ATP + THF-polyglutamate(n) + L-Glutamate <=> ADP + Orthophosphate + THF-polyglutamate(n+1) (R04241, EC 6.3.2.17). Catalysed by dihydrofolate synthase / folylpolyglutamate synthase: folC.

[Modules complete in this genome]
Tetrahydrofolate biosynthesis, GTP => THF (M00126)
Molybdenum cofactor biosynthesis, GTP => molybdenum cofactor (M00880)
